RNA biosynthesis > transcriptional regulation > AP2/ERF  transcription factor superfamily
Carpinus fangiana, MapMan bin assignment (PLAZA 5.0)

Identifier: 15.5.7
Parent bin: RNA biosynthesis > transcriptional regulation
Child terms with annotated genes: RNA biosynthesis > transcriptional regulation > AP2/ERF  transcription factor superfamily > transcription factor (ERF) (42); RNA biosynthesis > transcriptional regulation > AP2/ERF  transcription factor superfamily > transcription factor (DREB) (39); RNA biosynthesis > transcriptional regulation > AP2/ERF  transcription factor superfamily > transcription factor (AP2) (15); RNA biosynthesis > transcriptional regulation > AP2/ERF  transcription factor superfamily > transcription factor (APD1) (1); RNA biosynthesis > transcriptional regulation > AP2/ERF  transcription factor superfamily > transcription factor (AP2-RAV) (4)

RNA biosynthesis > transcriptional regulation > AP2/ERF  transcription factor superfamily > transcription factor (ERF) (42):
Cfa019784, Cfa004520, Cfa012853, Cfa020661, Cfa002340, Cfa004519, Cfa008927, Cfa013153, Cfa012681, Cfa012682, Cfa004014, Cfa003469, Cfa001900, Cfa014308, Cfa004185, Cfa015434, Cfa003382, Cfa020558, Cfa012683, Cfa009216, Cfa011077, Cfa013578, Cfa002790, Cfa011881, Cfa014648,
Cfa000514, Cfa004013, Cfa013580, Cfa007596, Cfa011844, Cfa003836, Cfa009568, Cfa012689, Cfa017659, Cfa005868, Cfa016357, Cfa004015, Cfa015364, Cfa013579, Cfa013089, Cfa000517, Cfa018601

RNA biosynthesis > transcriptional regulation > AP2/ERF  transcription factor superfamily > transcription factor (DREB) (39):
- Cfa001298
- Cfa001853
- Cfa002119
- Cfa002959
- Cfa003207
- Cfa003789
- Cfa004627
- Cfa005652
- Cfa005654
- Cfa005657
- Cfa005672
- Cfa006311
- Cfa008094
- Cfa008096
- Cfa008104
- Cfa008273
- Cfa008274
- Cfa008701
- Cfa010074
- Cfa011112
- Cfa012098
- Cfa012099
- Cfa012100
- Cfa012101
- Cfa012102
- Cfa012690
- Cfa013040
- Cfa013363
- Cfa013892
- Cfa014478
- Cfa014583
- Cfa014704
- Cfa015912
- Cfa016540
- Cfa016553
- Cfa016555
- Cfa016854
- Cfa018061
- Cfa023583

RNA biosynthesis > transcriptional regulation > AP2/ERF  transcription factor superfamily > transcription factor (AP2) (15):
Cfa009732, Cfa009025, Cfa004390, Cfa007516, Cfa004042, Cfa001583, Cfa020777, Cfa017498, Cfa013732, Cfa010442, Cfa003534, Cfa006233, Cfa016808, Cfa013499, Cfa001849

RNA biosynthesis > transcriptional regulation > AP2/ERF  transcription factor superfamily > transcription factor (APD1) (1):
- Cfa004161

RNA biosynthesis > transcriptional regulation > AP2/ERF  transcription factor superfamily > transcription factor (AP2-RAV) (4):
Cfa020841, Cfa009655, Cfa007951, Cfa018625
